Heparan sulfate biosynthesis in Oxylabes madagascariensis

Class: Glycan metabolism. Proteins placed by automatic annotation (unreviewed entries).

Member: protein xylosyltransferase (EC 2.4.2.26). Genes: Xylt1 (OXYMAD_R04090, A0A7L2QMM0)
  L-seryl-[protein] + UDP-alpha-D-xylose = 3-O-(beta-D-xylosyl)-L-seryl-[protein] + UDP + H(+) [RHEA:50192]
Other members. Genes: Ndst4 (OXYMAD_R01890, A0A7L2QLR6), Ndst2 (OXYMAD_R06438, A0A7L2QQB7)
